Organism: Thermothelomyces thermophilus ATCC 42464. Proteins placed by automatic annotation (unreviewed entries).

Sub-pathway: L-valine from pyruvate
Step 1 of 4: acetolactate synthase (EC 2.2.1.6). Genes: MYCTH_2299597 (G2Q6M8)
  2 pyruvate + H(+) = (2S)-2-acetolactate + CO2 [RHEA:25249]
Step 2 of 4: ketol-acid reductoisomerase (NADP(+)) (EC 1.1.1.86); ketol-acid reductoisomerase [NAD(P)(+)] (EC 1.1.1.383). Genes: MYCTH_2133056 (G2QAU9)
  (2R)-2,3-dihydroxy-3-methylbutanoate + NADP(+) = (2S)-2-acetolactate + NADPH + H(+) [RHEA:22068]
  (2R,3R)-2,3-dihydroxy-3-methylpentanoate + NADP(+) = (S)-2-ethyl-2-hydroxy-3-oxobutanoate + NADPH + H(+) [RHEA:13493]
Step 3 of 4: dihydroxy-acid dehydratase (EC 4.2.1.9). Genes: MYCTH_2301934 (G2QAM5), MYCTH_68509 (G2QC93)
  (2R,3R)-2,3-dihydroxy-3-methylpentanoate = (S)-3-methyl-2-oxopentanoate + H2O [RHEA:27694]
  (2R)-2,3-dihydroxy-3-methylbutanoate = 3-methyl-2-oxobutanoate + H2O [RHEA:24809]

Not placed at a step:
Other members. Genes: MYCTH_2085059 (G2QMX9)

Pathway: L-valine biosynthesis (amino-acid biosynthesis) in Thermothelomyces thermophilus ATCC 42464.
